MapMan bin: Protein homeostasis > ubiquitin-proteasome system > 26S proteasome > 19S regulatory particle > non-ATPase components > regulatory component RPN8
Species: Aegilops tauschii
Database: MapMan bin assignment (PLAZA 5.0)
Identifier: 19.2.5.2.2.7
Parent bin: Protein homeostasis > ubiquitin-proteasome system > 26S proteasome > 19S regulatory particle > non-ATPase components

Genes assigned to this bin (1):
- AET2Gv21091800
